Nutrient uptake > metal homeostasis > iron > long-distance iron transport
Ananas comosus, MapMan bin assignment (PLAZA 5.0)

Identifier: 25.4.2.5
Parent bin: Nutrient uptake > metal homeostasis > iron
Child terms with annotated genes: Nutrient uptake > metal homeostasis > iron > long-distance iron transport > ferric-citrate complex transporter (FRD) (2); Nutrient uptake > metal homeostasis > iron > long-distance iron transport > ferric cation chelator protein (FPN) (1); Nutrient uptake > metal homeostasis > iron > long-distance iron transport > metal chelator nicotianamine transporter (TCR) (1)

Nutrient uptake > metal homeostasis > iron > long-distance iron transport > ferric-citrate complex transporter (FRD) (2):
Aco020891, Aco000295

Nutrient uptake > metal homeostasis > iron > long-distance iron transport > ferric cation chelator protein (FPN) (1):
Aco011111

Nutrient uptake > metal homeostasis > iron > long-distance iron transport > metal chelator nicotianamine transporter (TCR) (1):
Aco011988
